# Amino acid metabolism > biosynthesis > serine family > glycine > serine hydroxymethyltransferase (SHM)

Organism: Acer truncatum
Source: MapMan bin assignment (PLAZA 5.0)

Genes assigned to this bin (4):
Atru.chr13.1304, Atru.chr3.1574, Atru.chr3.1592, Atru.chr4.1577

Identifier: 4.1.4.3.1
Parent bin: Amino acid metabolism > biosynthesis > serine family > glycine
